[NiFe] hydrogenase maturation in Sulfidibacter corallicola

Class: Protein modification. Proteins placed by automatic annotation (unreviewed entries).

Member. Genes: hypF (J3U87_14380, A0A8A4TWA3)
  C-terminal L-cysteinyl-[HypE protein] + carbamoyl phosphate + ATP + H2O = C-terminal S-carboxamide-L-cysteinyl-[HypE protein] + AMP + phosphate + diphosphate + H(+) [RHEA:55636]
